Organism: Oryza sativa Kitaake
Source: MapMan bin assignment (PLAZA 5.0)

Genes assigned to this bin (3):
- OsKitaake01g122500
- OsKitaake05g146000
- OsKitaake06g055800

MapMan bin: Protein modification > glycosylation > O-linked glycosylation > hydroxyproline O-linked glycosylation > hydroxyproline-O-arabinosyltransferase (HPAT)
Identifier: 18.1.2.1.1
Parent bin: Protein modification > glycosylation > O-linked glycosylation > hydroxyproline O-linked glycosylation
